L-serine biosynthesis in Sinomonas humi

Class: Amino-acid biosynthesis. Proteins placed by automatic annotation (unreviewed entries).

Sub-pathway: L-serine from 3-phospho-D-glycerate
Step 1 of 3: phosphoglycerate dehydrogenase (EC 1.1.1.95); 2-oxoglutarate reductase (EC 1.1.1.399). Genes: LK10_20165 (A0A0B2AFN9)
  (2R)-3-phosphoglycerate + NAD(+) = 3-phosphooxypyruvate + NADH + H(+) [RHEA:12641]
  (R)-2-hydroxyglutarate + NAD(+) = 2-oxoglutarate + NADH + H(+) [RHEA:49612]
Step 2 of 3: phosphoserine transaminase (EC 2.6.1.52). Genes: LK10_08115 (A0A0B2AKG1)
  O-phospho-L-serine + 2-oxoglutarate = 3-phosphooxypyruvate + L-glutamate [RHEA:14329]
  4-(phosphooxy)-L-threonine + 2-oxoglutarate = (R)-3-hydroxy-2-oxo-4-phosphooxybutanoate + L-glutamate [RHEA:16573]
Step 3 of 3: phosphoserine phosphatase (EC 3.1.3.3). Genes: LK10_02115 (A0A0B2ANI6)
  O-phospho-D-serine + H2O = D-serine + phosphate [RHEA:24873]
  O-phospho-L-serine + H2O = L-serine + phosphate [RHEA:21208]
